One subsystem of 2585119.3 (emmamglass/ProbioticsAndWomensHealth), a genome-scale metabolic model of Alistipes dispar: 9 reactions and 9 genes.
The model file names no subsystems; reactions are grouped by the subsystem or pathway that their identifiers have in BiGG, VMH, KEGG or MetaCyc, so a group may be only a fragment of its pathway.
Gene identifiers with a prefix, such as ada:A5CPEGH6_05400, appear to be sequence matches in KEGG and can belong to other species.

1. 6-Methylthiopurine 5'-Monophosphate Ribonucleotide:Diphosphate Phospho-D-Ribosyltransferase, EC 2.4.2.8
   PRPP + 6-Methylmercaptopurine <=> 6-Methylthioinosine-5'-monophosphate + PPi + H+  (cytosol)
   Genes: ada:A5CPEGH6_05400

2. 6-Thioinosine 5'-Monophosphate:Diphosphate Phospho-D-Ribosyltransferase, EC 2.4.2.8
   Mercaptopurine + PRPP <=> 6-Thioinosine 5'-monophosphate + PPi + H+  (cytosol)
   Genes: ada:A5CPEGH6_05400

3. 6-thioinosine 5'-monophosphate:NAD+ oxidoreductase, EC 1.1.1.205
   H2O + NAD + 6-Thioinosine 5'-monophosphate <=> 6-Thioxanthine 5'-monophosphate + NADH + H+  (cytosol)
   Genes: ada:A5CPEGH6_02790 or mjh:JH146_0021

4. 6-Thioxanthine 5'-Monophosphate:L-Glutamine Amido-Ligase (Amp-Forming), EC 6.3.5.2
   L-Glutamine + 6-Thioxanthine 5'-monophosphate + H2O + ATP <=> 6-Thioguanosine monophosphate + PPi + AMP + L-Glutamate + 3 H+  (cytosol)
   Genes: ada:A5CPEGH6_02780

5. 6-Thioguanosine Monophosphate:Diphosphate Phospho-D-Ribosyltransferase, EC 2.4.2.8
   Thioguanine + PRPP <=> 6-Thioguanosine monophosphate + PPi + H+  (cytosol)
   Genes: ada:A5CPEGH6_05400

6. ATP:5-fluorodeoxyuridine 5'-phosphotransferase, EC 2.7.1.21
   Floxuridine + ATP <=> 5-Fluorodeoxyuridine monophosphate + ADP + H+  (cytosol)
   Genes: ada:A5CPEGH6_12660

7. 5-fluorouridine:phosphate alpha-D-ribosyltransferase, EC 2.4.2.3
   5-FU + Ribose 1-phosphate => 5-Fluorouridine + Phosphate  (cytosol)
   Genes: ada:A5CPEGH6_21930

8. ATP:5-fluorouridine 5'-phosphotransferase, EC 2.7.1.48
   5-Fluorouridine + ATP <=> 5-Fluorouridine monophosphate + ADP + H+  (cytosol)
   Genes: ada:A5CPEGH6_21630 or ada:A5CPEGH6_08940

9. 5'-deoxy-5-fluorocytidine aminohydrolase, EC 3.5.4.5
   5'-Deoxy-5-fluorocytidine + H2O + H+ <=> Doxifluridine + NH3  (cytosol)
   Genes: ada:A5CPEGH6_13930

Subsystem: Drug metabolism - other enzymes